Digestion of dietary lipid

Organism: Rattus norvegicus
Source: Reactome R-RNO-192456; GO: lipid digestion (GO:0044241)

Inferred computationally, by protein orthology, from the curated human pathway; names of forms and residue numbers follow that pathway's proteins.

PMID: 12454260, 11514232

Parent pathway: Digestion

Steps, following the curated links (steps without a link are placed after those that make their inputs):

1. Digestion of triacylglycerols by extracellular CEL (bile salt-dependent lipase)
H2O + TAGs → DAGs + H+ + LCFAs
Location: extracellular region
Catalysed by: dimerized CEL:bile salt complex, monoacylglycerol lipase activity (EC 3.1.1.23)
Where:
  TAGs = triglyceride
  DAGs = diglyceride
  LCFAs = long-chain fatty acid
  dimerized CEL:bile salt complex = complex of 2 CEL:bile salt complex
  CEL:bile salt complex = complex of CEL, 2 bile salts and acids
  bile salts and acids = any of CCA, GCCA, TCCA, CDCA, GCDCA, TCDCA
  CCA = cholate
  GCCA = glycocholate
  TCCA = taurocholate
  CDCA = chenodeoxycholate
  GCDCA = glycochenodeoxycholate
  TCDCA = taurochenodeoxycholate
PMID: 2066663, 7350913, 7350912, 15265857, 2318975, 11514232
Next: step 3

2. Digestion of triacylglycerols by extracellular PTL:colipase
H2O + TAGs → DAGs + H+ + LCFAs
Location: extracellular region
Catalysed by: PNLIP:CLPS, monoacylglycerol lipase activity (EC 3.1.1.23)
Where:
  PNLIP:CLPS = complex of PNLIP, CLPS
PMID: 11040182, 1379598
Next: step 3

3. Digestion of diacylglycerols by extracellular PTL:colipase
DAGs + H2O → H+ + LCFAs + MAG
Location: extracellular region
Catalysed by: PNLIP:CLPS, monoacylglycerol lipase activity (EC 3.1.1.23)
Where:
  MAG = monoacylglycerol
PMID: 11040182, 1379598
Next: step 4

4. Digestion of monoacylglycerols by extracellular CEL (bile salt-dependent lipase)
H2O + MAG → H+ + glycerol + LCFAs
Location: extracellular region
Catalysed by: dimerized CEL:bile salt complex, monoacylglycerol lipase activity (EC 3.1.1.23)
PMID: 2066663, 7350913, 2318975, 15265857, 11514232

5. LIPs hydrolyze TG to DAG and LCFA
H2O + TAGs → DAGs + H+ + LCFAs
Location: extracellular region
Catalysed by: digestive LIPs, lipoprotein lipase activity (EC 3.1.1.34)
Where:
  digestive LIPs = any of LIPF
PMID: 10358049

6. Digestion of cholesterol esters by extracellular CEL (bile salt-dependent lipase)
CHEST + H2O → H+ + CHOL + LCFAs
Location: extracellular region
Catalysed by: dimerized CEL:bile salt complex, sterol ester esterase activity (EC 3.1.1.13)
Where:
  CHEST = cholesteryl ester
  CHOL = cholesterol
PMID: 7350913, 2066663, 15265857, 2318975, 11514232

7. PNLIP:CLPS hydrolyses RPALM to atROL and PALM
RPALM [extracellular region] + H2O [extracellular region] → atROL [plasma membrane] + H+ [extracellular region] + PALM [plasma membrane]
Catalysed by: PNLIP:CLPS [extracellular region], retinyl-palmitate esterase activity (active unit: PNLIP) (EC 3.1.1.21)
Where:
  RPALM = all-trans-retinyl palmitate
  atROL = all-trans-retinol
  PALM = hexadecanoate
PMID: 10769148
Leads on, in another pathway, to: atROL binds to RBP2 (in Retinoid metabolism and transport)

8. Digestion of triacylglycerols by extracellular pancreatic lipase-related protein 2
H2O + TAGs → DAGs + H+ + LCFAs
Location: extracellular region
Catalysed by: PNLIPRP2-like proteins, monoacylglycerol lipase activity (EC 3.1.1.23)
Where:
  PNLIPRP2-like proteins = any of Pnliprp2, PNLIP, Pnliprp1
PMID: 1379598

Genes (6): Cel, Clps, Lipf, Pnlip, Pnliprp1, Pnliprp2